Riboflavin/FAD biosynthesis in Nitrospira defluvii

Genome GCA_000196815.1 (Other_Bacteria); 7 of 12 orthologous groups present.

- ribA, GTP cyclohydrolase II (COG0807; EC 3.5.4.25): NIDE1383 (CBK41133.1, 402 aa)
- RibD1, Diaminohydroxyphosphoribosylaminopyrimidine deaminase (COG0117; EC 3.5.4.26): NIDE1635 (CBK41370.1, 373 aa)
- RibD2, 5-amino-6-(5-phosphoribosylamino)uracil reductase (COG1985; EC 1.1.1.193): NIDE1635 (CBK41370.1, 373 aa)
- RibB, 3,4-dihydroxy-2-butanone 4-phosphate synthase (COG0108; EC 4.1.99.12): NIDE1383 (CBK41133.1, 402 aa)
- RibE, 6,7-dimethyl-8-ribityllumazine synthase (COG0054; EC 2.5.1.78): NIDE1384 (CBK41134.1, 180 aa)
- RibC, Riboflavin synthase (COG0307; EC 2.5.1.9): NIDE1641 (CBK41376.1, 218 aa)
- RibF1, FAD synthase (COG0196; EC 2.7.7.2): NIDE2740 (CBK42446.1, 321 aa)
Not found in this genome: gch3 (COG2429), ArfB (COG1402), RibCA (COG1731), RifK (COG1339), RibL (COG0615)
